Organism: Litoreibacter meonggei. Proteins placed by automatic annotation (unreviewed entries).

Sub-pathway: protein N(6)-(lipoyl)lysine from octanoyl-[acyl-carrier-protein]
Step 1 of 2: lipoyl(octanoyl) transferase (EC 2.3.1.181). Genes: lipB (BCF46_0341, A0A497X4N0)
  octanoyl-[ACP] + L-lysyl-[protein] = N(6)-octanoyl-L-lysyl-[protein] + holo-[ACP] + H(+) [RHEA:17665]
Step 2 of 2: lipoyl synthase (EC 2.8.1.8). Genes: lipA (BCF46_2630, A0A497VRR5)
  [[Fe-S] cluster scaffold protein carrying a second [4Fe-4S](2+) cluster] + N(6)-octanoyl-L-lysyl-[protein] + 2 oxidized [2Fe-2S]-[ferredoxin] + 2 S-adenosyl-L-methionine + 4 H(+) = [[Fe-S] cluster scaffold protein] + N(6)-[(R)-dihydrolipoyl]-L-lysyl-[protein] + 4 Fe(3+) + 2 hydrogen sulfide + 2 5'-deoxyadenosine + 2 L-methionine + 2 reduced [2Fe-2S]-[ferredoxin] [RHEA:16585]

Pathway: protein lipoylation via endogenous pathway (protein modification) in Litoreibacter meonggei.
